# Lj3g3v1855350 targets

Organism: Lotus japonicus
Source: PlantRegMap
Method: promoter scan with the factor's binding motif, no further support

Genes with the motif in their promoter (565):
Lj0g3v0000609, Lj0g3v0000679, Lj0g3v0001599, Lj0g3v0001839, Lj0g3v0002549, Lj0g3v0002949, Lj0g3v0003159, Lj0g3v0003169, Lj0g3v0003199, Lj0g3v0003259, Lj0g3v0004829, Lj0g3v0004839, Lj0g3v0004859, Lj0g3v0005189, Lj0g3v0007019, Lj0g3v0008559, Lj0g3v0009109, Lj0g3v0009219, Lj0g3v0011999, Lj0g3v0012129, Lj0g3v0012139, Lj0g3v0013189, Lj0g3v0013209, Lj0g3v0015279, Lj0g3v0015989,
Lj0g3v0017639, Lj0g3v0018939, Lj0g3v0019509, Lj0g3v0019519, Lj0g3v0020529, Lj0g3v0021079, Lj0g3v0021449, Lj0g3v0021749, Lj0g3v0023549, Lj0g3v0032069, Lj0g3v0033479, Lj0g3v0033659, Lj0g3v0034109, Lj0g3v0034319, Lj0g3v0035369, Lj0g3v0035709, Lj0g3v0036959, Lj0g3v0038649, Lj0g3v0038799, Lj0g3v0040199, Lj0g3v0040499, Lj0g3v0041739, Lj0g3v0043209, Lj0g3v0043219, Lj0g3v0043799,
Lj0g3v0046429, Lj0g3v0056529, Lj0g3v0060469, Lj0g3v0060789, Lj0g3v0063609, Lj0g3v0070099, Lj0g3v0070109, Lj0g3v0070859, Lj0g3v0070869, Lj0g3v0071019, Lj0g3v0071309, Lj0g3v0077439, Lj0g3v0077739, Lj0g3v0078509, Lj0g3v0079459, Lj0g3v0079559, Lj0g3v0079569, Lj0g3v0082639, Lj0g3v0083309, Lj0g3v0083819, Lj0g3v0083849, Lj0g3v0083859, Lj0g3v0083959, Lj0g3v0086819, Lj0g3v0087749,
Lj0g3v0087759, Lj0g3v0089459.2, Lj0g3v0089769, Lj0g3v0093239, Lj0g3v0093579, Lj0g3v0095089, Lj0g3v0095509, Lj0g3v0097659, Lj0g3v0098549, Lj0g3v0102409, Lj0g3v0102719, Lj0g3v0103389, Lj0g3v0104689, Lj0g3v0105129, Lj0g3v0106029, Lj0g3v0108529, Lj0g3v0109709, Lj0g3v0111169, Lj0g3v0111489, Lj0g3v0112519, Lj0g3v0117449, Lj0g3v0118599, Lj0g3v0119039, Lj0g3v0121199, Lj0g3v0123609,
Lj0g3v0126209, Lj0g3v0128679, Lj0g3v0130459, Lj0g3v0130479, Lj0g3v0134319, Lj0g3v0134329, Lj0g3v0138689, Lj0g3v0140849, Lj0g3v0141479, Lj0g3v0141649, Lj0g3v0148279, Lj0g3v0149159, Lj0g3v0149839, Lj0g3v0150949, Lj0g3v0151799, Lj0g3v0153759, Lj0g3v0154659, Lj0g3v0158299, Lj0g3v0158309, Lj0g3v0159119, Lj0g3v0161159, Lj0g3v0172379, Lj0g3v0175149, Lj0g3v0184789, Lj0g3v0186209,
Lj0g3v0187909, Lj0g3v0187929, Lj0g3v0188939, Lj0g3v0193099, Lj0g3v0193839, Lj0g3v0194199, Lj0g3v0194269, Lj0g3v0194459, Lj0g3v0196599, Lj0g3v0202599, Lj0g3v0202609, Lj0g3v0211009, Lj0g3v0212259, Lj0g3v0214899, Lj0g3v0214909, Lj0g3v0215519, Lj0g3v0217969, Lj0g3v0223159, Lj0g3v0224259, Lj0g3v0229189, Lj0g3v0230059, Lj0g3v0230819, Lj0g3v0232009, Lj0g3v0234449, Lj0g3v0234469,
Lj0g3v0234499, Lj0g3v0235939, Lj0g3v0236209, Lj0g3v0238839, Lj0g3v0239919, Lj0g3v0241569, Lj0g3v0242849, Lj0g3v0242989, Lj0g3v0246739, Lj0g3v0248659, Lj0g3v0250279, Lj0g3v0252739, Lj0g3v0253709, Lj0g3v0253919, Lj0g3v0255049, Lj0g3v0255609, Lj0g3v0255619, Lj0g3v0256359, Lj0g3v0256819, Lj0g3v0257219, Lj0g3v0257229, Lj0g3v0258859, Lj0g3v0259169, Lj0g3v0264019, Lj0g3v0265619,
Lj0g3v0265629, Lj0g3v0267589, Lj0g3v0267599, Lj0g3v0267609, Lj0g3v0269149, Lj0g3v0270879, Lj0g3v0271849, Lj0g3v0273009, Lj0g3v0273019, Lj0g3v0273029, Lj0g3v0273959, Lj0g3v0275699, Lj0g3v0276239, Lj0g3v0277889, Lj0g3v0279439, Lj0g3v0279979, Lj0g3v0280449, Lj0g3v0280479, Lj0g3v0281769, Lj0g3v0284029, Lj0g3v0284209, Lj0g3v0286089, Lj0g3v0286159, Lj1g3v0116650, Lj1g3v0244660,
Lj1g3v0268540, Lj1g3v0268550, Lj1g3v0268790, Lj1g3v0269100, Lj1g3v0411290, Lj1g3v0411480, Lj1g3v0416080, Lj1g3v0705440, Lj1g3v0775730, Lj1g3v0785870, Lj1g3v0841240, Lj1g3v1079680, Lj1g3v1147340, Lj1g3v1180840, Lj1g3v1303700, Lj1g3v1316870, Lj1g3v1364450, Lj1g3v1364500, Lj1g3v1382060, Lj1g3v1498450, Lj1g3v1515820, Lj1g3v1527470, Lj1g3v1686640, Lj1g3v1781090, Lj1g3v1786000,
Lj1g3v1786070, Lj1g3v1798520, Lj1g3v1811200, Lj1g3v1917050, Lj1g3v1917060, Lj1g3v1991560, Lj1g3v2036650, Lj1g3v2040870, Lj1g3v2068670, Lj1g3v2126000, Lj1g3v2143340, Lj1g3v2281690, Lj1g3v2313160, Lj1g3v2315370, Lj1g3v2482370, Lj1g3v2582310, Lj1g3v2585800, Lj1g3v2608120, Lj1g3v2627490, Lj1g3v2627570, Lj1g3v2656180, Lj1g3v2796650, Lj1g3v2926310, Lj1g3v2938420, Lj1g3v2941910,
Lj1g3v2941980, Lj1g3v2979270, Lj1g3v3116460, Lj1g3v3116470, Lj1g3v3217970, Lj1g3v3328680, Lj1g3v3328750, Lj1g3v3441220, Lj1g3v3465980, Lj1g3v3558160, Lj1g3v3704690, Lj1g3v3704700, Lj1g3v3704720, Lj1g3v3834120, Lj1g3v3835640, Lj1g3v3835860, Lj1g3v3902470, Lj1g3v3902490, Lj1g3v4069380, Lj1g3v4157120, Lj1g3v4159150, Lj1g3v4288760, Lj1g3v4314280, Lj1g3v4372170, Lj1g3v4483360,
Lj1g3v4483370, Lj1g3v4515400, Lj1g3v4528340, Lj1g3v4528390, Lj1g3v4554520, Lj1g3v4554530, Lj1g3v4564770, Lj1g3v4564780, Lj1g3v4564800, Lj1g3v4579170, Lj1g3v4718520, Lj1g3v4730370, Lj1g3v4763780, Lj1g3v4764340, Lj1g3v4807710, Lj1g3v5000610, Lj2g3v0000220, Lj2g3v0156860, Lj2g3v0156910, Lj2g3v0156920, Lj2g3v0167110, Lj2g3v0190430, Lj2g3v0205570, Lj2g3v0227050, Lj2g3v0263750,
Lj2g3v0276540, Lj2g3v0276750, Lj2g3v0287080, Lj2g3v0299150, Lj2g3v0301200, Lj2g3v0392940, Lj2g3v0632820, Lj2g3v0635530, Lj2g3v0635750, Lj2g3v0636420, Lj2g3v0690370, Lj2g3v0743250, Lj2g3v0856600, Lj2g3v0911640, Lj2g3v1022210, Lj2g3v1171240, Lj2g3v1277350, Lj2g3v1349490, Lj2g3v1349500, Lj2g3v1377640, Lj2g3v1389170, Lj2g3v1468180, Lj2g3v1499240, Lj2g3v1548440, Lj2g3v1560690,
Lj2g3v1574260, Lj2g3v1599820, Lj2g3v1647800, Lj2g3v1649150, Lj2g3v1659480, Lj2g3v1670790, Lj2g3v1728820, Lj2g3v1828830, Lj2g3v1988760, Lj2g3v2002200, Lj2g3v2002360, Lj2g3v2003050, Lj2g3v2087730, Lj2g3v2087830, Lj2g3v2246180, Lj2g3v2375950, Lj2g3v2412430, Lj2g3v2414800, Lj2g3v2536470, Lj2g3v2714430, Lj2g3v2771150, Lj2g3v2879440, Lj2g3v2879450, Lj2g3v2899880, Lj2g3v2903550,
Lj2g3v3058590, Lj2g3v3088350, Lj2g3v3248950, Lj2g3v3318820, Lj2g3v3337180, Lj2g3v3337190, Lj2g3v3338960, Lj2g3v3339300, Lj3g3v0042060, Lj3g3v0065560, Lj3g3v0160730, Lj3g3v0339200, Lj3g3v0392830, Lj3g3v0423960, Lj3g3v0462110, Lj3g3v0462370, Lj3g3v0477990, Lj3g3v0478140, Lj3g3v0614850, Lj3g3v0718260, Lj3g3v0821430, Lj3g3v0824590, Lj3g3v0932390, Lj3g3v0948710, Lj3g3v0964290,
Lj3g3v1011070, Lj3g3v1011080, Lj3g3v1113140, Lj3g3v1403880, Lj3g3v1475840, Lj3g3v1567870, Lj3g3v1631940, Lj3g3v1666000, Lj3g3v1728990, Lj3g3v1866000, Lj3g3v2038880, Lj3g3v2042240, Lj3g3v2057510, Lj3g3v2210440, Lj3g3v2236940, Lj3g3v2296570, Lj3g3v2318130, Lj3g3v2320710, Lj3g3v2575520, Lj3g3v2578270, Lj3g3v2664350, Lj3g3v2706630, Lj3g3v2873660, Lj3g3v2888620, Lj3g3v2908380,
Lj3g3v2938480, Lj3g3v2949670, Lj3g3v2985070, Lj3g3v2995650, Lj3g3v2995660, Lj3g3v2995880, Lj3g3v3043330, Lj3g3v3056650, Lj3g3v3117640, Lj3g3v3165160, Lj3g3v3337360, Lj3g3v3337990, Lj3g3v3476800, Lj3g3v3724410, Lj4g3v0109500, Lj4g3v0176460, Lj4g3v0214810, Lj4g3v0216620, Lj4g3v0254230, Lj4g3v0445680, Lj4g3v0575240, Lj4g3v0575370, Lj4g3v0599880, Lj4g3v0654320, Lj4g3v0668320,
Lj4g3v0684160, Lj4g3v0758120, Lj4g3v0816890, Lj4g3v0867470, Lj4g3v0878860, Lj4g3v1107850, Lj4g3v1154260, Lj4g3v1223790, Lj4g3v1259270, Lj4g3v1260350, Lj4g3v1316240, Lj4g3v1327400, Lj4g3v1328960, Lj4g3v1330120, Lj4g3v1330310, Lj4g3v1330330, Lj4g3v1330530, Lj4g3v1333050, Lj4g3v1333070, Lj4g3v1333660, Lj4g3v1399900, Lj4g3v1440950, Lj4g3v1789210, Lj4g3v1880350, Lj4g3v1881050,
Lj4g3v1970870, Lj4g3v1972130, Lj4g3v2215390, Lj4g3v2310310, Lj4g3v2325830, Lj4g3v2337930, Lj4g3v2378360, Lj4g3v2409500, Lj4g3v2434970, Lj4g3v2604790, Lj4g3v2819940, Lj4g3v2883300, Lj4g3v3014690, Lj4g3v3017350, Lj5g3v0085040, Lj5g3v0186640, Lj5g3v0308660, Lj5g3v0308770, Lj5g3v0404930, Lj5g3v0471340, Lj5g3v0483840, Lj5g3v0529380, Lj5g3v0614410, Lj5g3v0614570, Lj5g3v0614580,
Lj5g3v0615680, Lj5g3v0616350, Lj5g3v0616360, Lj5g3v0627000, Lj5g3v0627090, Lj5g3v0670310, Lj5g3v0706530, Lj5g3v0868170, Lj5g3v0868420, Lj5g3v0942000, Lj5g3v0962750, Lj5g3v0963110, Lj5g3v0963230, Lj5g3v0963240, Lj5g3v0975770, Lj5g3v1014770, Lj5g3v1015060, Lj5g3v1015070, Lj5g3v1015280, Lj5g3v1015380, Lj5g3v1015500, Lj5g3v1015510, Lj5g3v1062420, Lj5g3v1073630, Lj5g3v1131920,
Lj5g3v1167370, Lj5g3v1176760, Lj5g3v1206720, Lj5g3v1207850, Lj5g3v1264000, Lj5g3v1314560, Lj5g3v1498210, Lj5g3v1530070, Lj5g3v1533510, Lj5g3v1598410, Lj5g3v1598570, Lj5g3v1793420, Lj5g3v1814910, Lj5g3v1987680, Lj5g3v1988780, Lj5g3v2063100, Lj5g3v2112260, Lj5g3v2113370, Lj5g3v2183810, Lj5g3v2244580, Lj5g3v2287420, Lj5g3v2287430, Lj5g3v2302810, Lj6g3v0000090, Lj6g3v0000100,
Lj6g3v0057950, Lj6g3v0183830, Lj6g3v0216870, Lj6g3v0227260, Lj6g3v0290890, Lj6g3v0350640, Lj6g3v0405290, Lj6g3v0433850, Lj6g3v0437400, Lj6g3v0521680, Lj6g3v0521690, Lj6g3v0585670, Lj6g3v0635310, Lj6g3v0657760, Lj6g3v0657770, Lj6g3v0857780, Lj6g3v0925930, Lj6g3v0928850, Lj6g3v0934800, Lj6g3v0960480, Lj6g3v1065730, Lj6g3v1077340, Lj6g3v1078570, Lj6g3v1088790, Lj6g3v1371890,
Lj6g3v1468260, Lj6g3v1618220, Lj6g3v1721640, Lj6g3v1776670, Lj6g3v1966430, Lj6g3v1966870, Lj6g3v1968080, Lj6g3v2007180, Lj6g3v2007310, Lj6g3v2044460, Lj6g3v2044630, Lj6g3v2171780, Lj6g3v2171790, Lj6g3v2218350, Lj6g3v2275230
